Organism: Faecalibacillus intestinalis 14EGH31, genome GCF_015097455.1 (Erysipelotrichia); 32 of 33 orthologous groups of one pathway present.

- RplA, Ribosomal protein L1 (COG0081): Fi14EGH31_RS02460 (WP_022002411.1, 228 aa)
- RplB, Ribosomal protein L2 (COG0090): Fi14EGH31_RS02555 (WP_022001350.1, 277 aa)
- RplC, Ribosomal protein L3 (COG0087): Fi14EGH31_RS02540 (WP_022001347.1, 240 aa)
- RplD, Ribosomal protein L4 (COG0088): Fi14EGH31_RS02545 (WP_022001348.1, 207 aa)
- RplE, Ribosomal protein L5 (COG0094): Fi14EGH31_RS02600 (WP_022001359.1, 179 aa)
- RplF, Ribosomal protein L6P/L9E (COG0097): Fi14EGH31_RS02615 (WP_022001361.1, 181 aa)
- RplI, Ribosomal protein L9 (COG0359): Fi14EGH31_RS00430 (WP_118749123.1, 148 aa)
- RplJ, Ribosomal protein L10 (COG0244): Fi14EGH31_RS02465 (WP_022002412.1, 184 aa)
- RplK, Ribosomal protein L11 (COG0080): Fi14EGH31_RS02455 (WP_022002410.1, 140 aa)
- RplL, Ribosomal protein L7/L12 (COG0222): Fi14EGH31_RS02470 (WP_022002413.1, 123 aa)
- RplM, Ribosomal protein L13 (COG0102): Fi14EGH31_RS13175 (WP_022002676.1, 145 aa)
- RplN, Ribosomal protein L14 (COG0093): Fi14EGH31_RS02590 (WP_022001357.1, 122 aa)
- RplO, Ribosomal protein L15 (COG0200): Fi14EGH31_RS02635 (WP_022001365.1, 146 aa)
- RplP, Ribosomal protein L16/L10AE (COG0197): Fi14EGH31_RS02575 (WP_022001354.1, 136 aa)
- RplQ, Ribosomal protein L17 (COG0203): Fi14EGH31_RS02675 (WP_022001373.1, 121 aa)
- RplR, Ribosomal protein L18 (COG0256): Fi14EGH31_RS02620 (WP_022001362.1, 118 aa)
- RplS, Ribosomal protein L19 (COG0335): Fi14EGH31_RS08155 (WP_022001515.1, 116 aa)
- RplT, Ribosomal protein L20 (COG0292): Fi14EGH31_RS12065 (WP_022002087.1, 119 aa)
- RplU, Ribosomal protein L21 (COG0261): Fi14EGH31_RS04555 (WP_022002225.1, 103 aa)
- RplV, Ribosomal protein L22 (COG0091): Fi14EGH31_RS02565 (WP_022001352.1, 110 aa)
- RplW, Ribosomal protein L23 (COG0089): Fi14EGH31_RS02550 (WP_022001349.1, 96 aa)
- RplX, Ribosomal protein L24 (COG0198): Fi14EGH31_RS02595 (WP_032089445.1, 112 aa)
- RpmA, Ribosomal protein L27 (COG0211): Fi14EGH31_RS04565 (WP_022002223.1, 94 aa)
- RpmB, Ribosomal protein L28 (COG0227): Fi14EGH31_RS04640 (WP_022002209.1, 61 aa)
- RpmC, Ribosomal protein L29 (COG0255): Fi14EGH31_RS02580 (WP_022001355.1, 64 aa)
- RpmD, Ribosomal protein L30/L7E (COG1841): Fi14EGH31_RS02630 (WP_022001364.1, 59 aa)
- RpmE, Ribosomal protein L31 (COG0254): Fi14EGH31_RS13965 (WP_022000826.1, 67 aa)
- RpmF, Ribosomal protein L32 (COG0333): Fi14EGH31_RS10410 (WP_022002950.1, 55 aa)
- RpmG, Ribosomal protein L33 (COG0267): Fi14EGH31_RS07980 (WP_022001550.1, 49 aa), Fi14EGH31_RS12925 (WP_022002628.1, 49 aa)
- RpmH, Ribosomal protein L34 (COG0230): Fi14EGH31_RS15175 (WP_022002045.1, 44 aa)
- RpmI, Ribosomal protein L35 (COG0291): Fi14EGH31_RS12070 (WP_022002088.1, 64 aa)
- RpmJ, Ribosomal protein L36 (COG0257): Fi14EGH31_RS02655 (WP_022001369.1, 37 aa)
Not found in this genome: RplY (COG1825)

Pathway or system: Ribosome 50S subunit.
